2-deoxy-D-ribose 1-phosphate degradation in Trichophyton violaceum

Class: Carbohydrate degradation. Proteins placed by automatic annotation (unreviewed entries).

Sub-pathway: D-glyceraldehyde 3-phosphate and acetaldehyde from 2-deoxy-alpha-D-ribose 1-phosphate
Step 2 of 2: deoxyribose-phosphate aldolase (EC 4.1.2.4). Genes: A7D00_0457 (A0A178FQT1)
  2-deoxy-D-ribose 5-phosphate = D-glyceraldehyde 3-phosphate + acetaldehyde [RHEA:12821]
